Pyruvate oxidation in Lonsdalea britannica 477

Genome GCF_003515985.1 (Gammaproteobacteria); 7 of 10 orthologous groups present.

- AceF, Pyruvate/2-oxoglutarate dehydrogenase complex, dihydrolipoamide acyltransferase (E2) component (COG0508; EC 2.3.1.12): CKQ53_RS02345 (WP_094118882.1, 626 aa), CKQ53_RS10640 (WP_085652436.1, 407 aa)
- PorA, Pyruvate:ferredoxin oxidoreductase or related 2-oxoacid:ferredoxin oxidoreductase, alpha subunit (COG0674; EC 1.2.7.1): CKQ53_RS08485 (WP_094117820.1, 1177 aa)
- PorB, Pyruvate:ferredoxin oxidoreductase or related 2-oxoacid:ferredoxin oxidoreductase, beta subunit (COG1013; EC 1.2.7.1): CKQ53_RS08485 (WP_094117820.1, 1177 aa)
- PorG, Pyruvate:ferredoxin oxidoreductase or related 2-oxoacid:ferredoxin oxidoreductase, gamma subunit (COG1014; EC 1.2.7.1): CKQ53_RS08485 (WP_094117820.1, 1177 aa)
- PflD, Pyruvate-formate lyase (COG1882; EC 2.3.1.54): CKQ53_RS15365 (WP_085653004.1, 762 aa)
- AceE, Pyruvate dehydrogenase complex, dehydrogenase (E1) component (COG2609; EC 1.2.4.1): CKQ53_RS02350 (WP_085652940.1, 887 aa)
- PDC1, TPP-dependent 2-oxoacid decarboxylase, includes indolepyruvate decarboxylase (COG3961; EC 4.1.1.1): CKQ53_RS08805 (WP_162896339.1, 139 aa)
Not found in this genome: AcoB (COG0022), AcoA (COG1071), PorD (COG1144)
